Organism: Digitaria exilis
Source: MapMan bin assignment (PLAZA 5.0)

Genes assigned to this bin (2):
- Dexi3B01G0028250
- Dexi3A01G0027310

MapMan bin: Protein biosynthesis > organelle machinery > plastidial ribosome > plastidial ribosome-associated proteins > ribosome biogenesis factor (CRASS)
Identifier: 17.7.2.3.3
Parent bin: Protein biosynthesis > organelle machinery > plastidial ribosome > plastidial ribosome-associated proteins
